A KEGG organism pathway
Organism: Franconibacter pulveris (Prokaryotes > Bacteria > Enterobacteria > Franconibacter)
The steps and any description are KEGG's general ones. This genome's genes are matched to them by orthology.

[Reactions]
  L-Leucine <=> 4-Methyl-2-oxopentanoate. L-Leucine + 2-Oxoglutarate <=> 4-Methyl-2-oxopentanoate + L-Glutamate (R01090, EC 2.6.1.42). Catalysed by branched-chain amino acid aminotransferase: ACBV55_00685.
  Enzyme N6-(dihydrolipoyl)lysine => Enzyme N6-(lipoyl)lysine. Enzyme N6-(dihydrolipoyl)lysine + NAD+ <=> Enzyme N6-(lipoyl)lysine + NADH + H+ (R07618, EC 1.8.1.4). Catalysed by dihydrolipoyl dehydrogenase: lpdA (ACBV55_03560).
  2-Methylbut-2-enoyl-CoA => (2S,3S)-3-Hydroxy-2-methylbutanoyl-CoA. (2S,3S)-3-Hydroxy-2-methylbutanoyl-CoA <=> 2-Methylbut-2-enoyl-CoA + H2O (R04204, EC 4.2.1.17). Catalysed by 3-hydroxyacyl-CoA dehydrogenase / enoyl-CoA hydratase / 3-hydroxybutyryl-CoA epimerase: fadJ (ACBV55_16250); 3-hydroxyacyl-CoA dehydrogenase / enoyl-CoA hydratase / 3-hydroxybutyryl-CoA epimerase / enoyl-CoA isomerase: fadB (ACBV55_01035).
  (2S,3S)-3-Hydroxy-2-methylbutanoyl-CoA <=> 2-Methylacetoacetyl-CoA. (2S,3S)-3-Hydroxy-2-methylbutanoyl-CoA + NAD+ <=> 2-Methylacetoacetyl-CoA + NADH + H+ (R04203, EC 1.1.1.35). Catalysed by 3-hydroxyacyl-CoA dehydrogenase / enoyl-CoA hydratase / 3-hydroxybutyryl-CoA epimerase: fadJ; 3-hydroxyacyl-CoA dehydrogenase / enoyl-CoA hydratase / 3-hydroxybutyryl-CoA epimerase / enoyl-CoA isomerase: fadB.
  2-Methylacetoacetyl-CoA => Propanoyl-CoA + Acetyl-CoA. Propanoyl-CoA + Acetyl-CoA <=> CoA + 2-Methylacetoacetyl-CoA (R00927, EC 2.3.1.16). Catalysed by acetyl-CoA acyltransferase: fadA (ACBV55_01030), fadI (ACBV55_16255).
  Acetyl-CoA <=> Acetoacetyl-CoA. 2 Acetyl-CoA <=> CoA + Acetoacetyl-CoA (R00238, EC 2.3.1.16, 2.3.1.9). Catalysed by acetyl-CoA C-acetyltransferase: ACBV55_18740, ACBV55_19410; acetyl-CoA acyltransferase: fadA, fadI.
  2-Methylprop-2-enoyl-CoA => (S)-3-Hydroxyisobutyryl-CoA. 2-Methylprop-2-enoyl-CoA + H2O <=> (S)-3-Hydroxyisobutyryl-CoA (R04224, EC 4.2.1.17). Catalysed by 3-hydroxyacyl-CoA dehydrogenase / enoyl-CoA hydratase / 3-hydroxybutyryl-CoA epimerase: fadJ; 3-hydroxyacyl-CoA dehydrogenase / enoyl-CoA hydratase / 3-hydroxybutyryl-CoA epimerase / enoyl-CoA isomerase: fadB.
  (S)-Methylmalonate semialdehyde => Methylmalonate. (S)-Methylmalonate semialdehyde + NAD+ + H2O <=> Methylmalonate + NADH + H+ (R03869, EC 1.2.1.3). Catalysed by aldehyde dehydrogenase (NAD+): ACBV55_01775.
  3-Methylcrotonyl-CoA <=> 3-Hydroxyisovaleryl-CoA. 3-Hydroxyisovaleryl-CoA <=> 3-Methylcrotonyl-CoA + H2O (R04137, EC 4.2.1.17). Catalysed by 3-hydroxyacyl-CoA dehydrogenase / enoyl-CoA hydratase / 3-hydroxybutyryl-CoA epimerase: fadJ; 3-hydroxyacyl-CoA dehydrogenase / enoyl-CoA hydratase / 3-hydroxybutyryl-CoA epimerase / enoyl-CoA isomerase: fadB.
  L-Valine <=> 3-Methyl-2-oxobutanoic acid. L-Valine + 2-Oxoglutarate <=> 3-Methyl-2-oxobutanoic acid + L-Glutamate (R01214, EC 2.6.1.42). Catalysed by branched-chain amino acid aminotransferase: ACBV55_00685.
  L-Isoleucine <=> (S)-3-Methyl-2-oxopentanoic acid. L-Isoleucine + 2-Oxoglutarate <=> (S)-3-Methyl-2-oxopentanoic acid + L-Glutamate (R02199, EC 2.6.1.42). Catalysed by branched-chain amino acid aminotransferase: ACBV55_00685.
  L-3-Aminoisobutanoate <=> (S)-Methylmalonate semialdehyde. L-3-Aminoisobutanoate + 2-Oxoglutarate <=> (S)-Methylmalonate semialdehyde + L-Glutamate (R04188, EC 2.6.1.22). Catalysed by 4-aminobutyrate aminotransferase / (S)-3-amino-2-methylpropionate transaminase / 5-aminovalerate transaminase: gabT (ACBV55_14955).

Name of this pathway: Valine, leucine and isoleucine degradation - Franconibacter pulveris
KEGG pathway fpul00280
Class: Metabolism > Amino acid metabolism
